DNA replication in Methanobacterium bryantii

Class: Genetic information processing. Proteins placed by automatic annotation (unreviewed entries).

Member: ribonucleoside-diphosphate reductase (EC 1.17.4.1). Genes: ASJ80_03420 (A0A2A2H3Y5)
  a 2'-deoxyribonucleoside 5'-diphosphate + [thioredoxin]-disulfide + H2O = a ribonucleoside 5'-diphosphate + [thioredoxin]-dithiol [RHEA:23252]
